L-proline degradation into L-glutamate in Chauna torquata

Class: Amino-acid degradation. Proteins placed by automatic annotation (unreviewed entries).

Sub-pathway: L-glutamate from L-proline
Step 2 of 2: L-glutamate gamma-semialdehyde dehydrogenase (EC 1.2.1.88). Genes: Aldh4a1 (CHATOR_R08686, A0A7L0JHN6)
  L-glutamate 5-semialdehyde + NAD(+) + H2O = L-glutamate + NADH + 2 H(+) [RHEA:30235]
